Pathway: Exopolysaccharide biosynthesis - Aeromonas oralensis
KEGG pathway aoj00543
Organism: Aeromonas oralensis (Prokaryotes > Bacteria > other Gammaproteobacteria > Aeromonas)
Derived from the reference map by orthology, which does not show that the pathway is active here.
Only part of this genome's gene assignments is listed here.
Class: Metabolism > Glycan biosynthesis and metabolism

Extracellular polysaccharides or exopolysaccharides (EPS) are diverse macromolecules synthesized by microorganisms and secreted into the surrounding environment. Major parts of biofilms for bacterial communities are formed by exopolysaccharides, such as colonic acid, alginate, Psl polysaccharide, poly-N-acetyl-glucosamine and vibrio polysaccharide. Other examples of EPSs include amylovoran and stewartan in plant-pathogenic bacteria, as well as industrially used xanthan.

## Genes
  cysE (ACPDZI_00235): serine O-acetyltransferase [K00640; EC 2.3.1.30]
